Organism: Litoreibacter ascidiaceicola. Proteins placed by automatic annotation (unreviewed entries).

Sub-pathway: cob(II)yrinate a,c-diamide from precorrin-2 (aerobic route)
Step 9 of 10: hydrogenobyrinic acid a,c-diamide synthase (glutamine-hydrolyzing) (EC 6.3.5.9). Genes: cobB (SAMN05444273_10152, A0A1M4SF84)
  hydrogenobyrinate + 2 L-glutamine + 2 ATP + 2 H2O = hydrogenobyrinate a,c-diamide + 2 L-glutamate + 2 ADP + 2 phosphate + 2 H(+) [RHEA:12544]

Sub-pathway: cob(II)yrinate a,c-diamide from sirohydrochlorin (anaerobic route)
Step 6 of 10: cobalt-precorrin-5B (C(1))-methyltransferase (EC 2.1.1.195). Genes: cbiD (SAMN05444273_10150, A0A1M4SF26)
  Co-precorrin-5B + S-adenosyl-L-methionine = Co-precorrin-6A + S-adenosyl-L-homocysteine [RHEA:26285]

Sub-pathway: adenosylcobalamin from cob(II)yrinate a,c-diamide
Step 2 of 7: corrinoid adenosyltransferase (EC 2.5.1.17). Genes: SAMN05444273_103171 (A0A1M4XH15), SAMN05444273_105108 (A0A1M5AME4)
  2 cob(II)yrinate a,c diamide + reduced [electron-transfer flavoprotein] + 2 ATP = 2 adenosylcob(III)yrinate a,c-diamide + 2 triphosphate + oxidized [electron-transfer flavoprotein] + 3 H(+) [RHEA:11528]
  2 cob(II)alamin + reduced [electron-transfer flavoprotein] + 2 ATP = 2 adenosylcob(III)alamin + 2 triphosphate + oxidized [electron-transfer flavoprotein] + 3 H(+) [RHEA:28671]
Step 5 of 7: adenosylcobinamide-phosphate guanylyltransferase (EC 2.7.7.62); adenosylcobinamide kinase (EC 2.7.1.156). Genes: SAMN05444273_104114 (A0A1M4ZB22)
  adenosylcob(III)inamide phosphate + GTP + H(+) = adenosylcob(III)inamide-GDP + diphosphate [RHEA:22712]
  adenosylcob(III)inamide + GTP = adenosylcob(III)inamide phosphate + GDP + H(+) [RHEA:15765]
  adenosylcob(III)inamide + ATP = adenosylcob(III)inamide phosphate + ADP + H(+) [RHEA:15769]
Step 7 of 7: adenosylcobinamide-GDP ribazoletransferase (EC 2.7.8.26). Genes: cobS (SAMN05444273_101542, A0A1M4TU69)
  alpha-ribazole + adenosylcob(III)inamide-GDP = adenosylcob(III)alamin + GMP + H(+) [RHEA:16049]
  alpha-ribazole 5'-phosphate + adenosylcob(III)inamide-GDP = adenosylcob(III)alamin 5'-phosphate + GMP + H(+) [RHEA:23560]

Not placed at a step:
Other members. Genes: SAMN05444273_10149 (A0A1M4SF03), cobQ (SAMN05444273_103481, A0A1M4YAM7), SAMN05444273_10586 (A0A1M5AKQ2), SAMN05444273_10588 (A0A1M5AL03), SAMN05444273_10587 (A0A1M5AL66), SAMN05444273_10589 (A0A1M5ALB6), SAMN05444273_10585 (A0A1M5ALR4), cobD (SAMN05444273_10596, A0A1M5ALU6)

Pathway: adenosylcobalamin biosynthesis (cofactor biosynthesis) in Litoreibacter ascidiaceicola.
